Organism: Aliamphritea ceti KCTC 42154, genome GCF_024347215.1 (Gammaproteobacteria); 11 of 12 orthologous groups of one pathway present.

- ModA, ABC-type molybdate transport system, periplasmic component (COG0725): OCU49_RS22580 (WP_261842772.1, 258 aa)
- ModB, ABC-type molybdate transport system, permease component (COG4149): OCU49_RS22575 (WP_261842771.1, 227 aa)
- ModC, ABC-type molybdate transport system, ATPase component (COG4148): OCU49_RS22570 (WP_261842770.1, 356 aa)
- MoaA, GTP 3',8-cyclase MoaA (COG2896; EC 4.1.99.22): OCU49_RS02375 (WP_261843432.1, 334 aa)
  GTP + AH2 + S-adenosyl-L-methionine = (8S)-3',8-cyclo-7,8-dihydroguanosine 5'-triphosphate + 5'-deoxyadenosine + L-methionine + A + H(+)
- MoaC, Molybdenum cofactor biosynthesis enzyme MoaC (COG0315; EC 4.6.1.17): OCU49_RS02390 (WP_261843435.1, 159 aa)
  (8S)-3',8-cyclo-7,8-dihydroguanosine 5'-triphosphate = cyclic pyranopterin phosphate + diphosphate
- MoaE, Molybdopterin synthase catalytic subunit MoaE (COG0314; EC 2.8.1.12): OCU49_RS13390 (WP_261841072.1, 153 aa)
  2 [molybdopterin-synthase sulfur-carrier protein]-C-terminal-Gly-aminoethanethioate + cyclic pyranopterin phosphate + H2O = molybdopterin + 2 [molybdopterin-synthase sulfur-carrier protein]-C-terminal Gly-Gly + 2 H(+)
- MoaD, Molybdopterin synthase sulfur carrier subunit MoaD (COG1977; EC 2.8.1.12): OCU49_RS06655 (WP_261844199.1, 82 aa)
  2 [molybdopterin-synthase sulfur-carrier protein]-C-terminal-Gly-aminoethanethioate + cyclic pyranopterin phosphate + H2O = molybdopterin + 2 [molybdopterin-synthase sulfur-carrier protein]-C-terminal Gly-Gly + 2 H(+)
- MobA, Molybdopterin-guanine dinucleotide biosynthesis protein A (COG0746; EC 2.7.7.77): OCU49_RS06660 (WP_261845203.1, 191 aa)
  Mo-molybdopterin + GTP + H(+) = Mo-molybdopterin guanine dinucleotide + diphosphate
- ThiF, Molybdopterin biosynthesis adenylyltransferase (COG0476; EC 2.7.7.80): OCU49_RS19025 (WP_261842128.1, 254 aa)
  [molybdopterin-synthase sulfur-carrier protein]-C-terminal Gly-Gly + ATP + H(+) = [molybdopterin-synthase sulfur-carrier protein]-C-terminal Gly-Gly-AMP + diphosphate
- MoeA, Molybdopterin Mo-transferase (COG0303; EC 2.10.1.1): OCU49_RS06650 (WP_261844198.1, 412 aa)
  adenylyl-molybdopterin + molybdate = Mo-molybdopterin + AMP + H(+)
- MoaB, Molybdopterin adenylyltransferase MoaB/MogA (COG0521; EC 2.7.7.75): OCU49_RS06645 (WP_261844197.1, 183 aa)
  molybdopterin + ATP + H(+) = adenylyl-molybdopterin + diphosphate
Not found in this genome: MobB (COG1763)

Pathway or system: Molybdopterin biosynthesis.
